Glycogen metabolism in Pan paniscus

Class: Glycan biosynthesis. Proteins placed by automatic annotation (unreviewed entries).

Other members. Genes: ENSPPAG00000034914.1 (A0A2R9B2B7), ENSPPAG00000036527.1 (A0A2R9BBG6), ENSPPAG00000042021.1 (A0A2R9CAQ3)
